Pathway: Oxidative phosphorylation - Cariama cristata (Red-legged seriema)
KEGG pathway ccri00190
Organism: Cariama cristata (Red-legged seriema) (Eukaryotes > Animals > Birds > Cariamiformes)
Genes are placed on KEGG's reference pathway by orthology. The organism may not use every step.
Class: Metabolism > Energy metabolism

Reactions:
Succinate + Quinone => Fumarate + Hydroquinone. Quinone + Succinate <=> Hydroquinone + Fumarate (R02164, EC 1.3.5.1). Catalysed by succinate dehydrogenase (ubiquinone) flavoprotein subunit: SDHA (104155241); succinate dehydrogenase (ubiquinone) iron-sulfur subunit: SDHB (104157646); succinate dehydrogenase (ubiquinone) cytochrome b560 subunit: SDHC (104161608); succinate dehydrogenase (ubiquinone) membrane anchor subunit: SDHD (104156138).
Ubiquinone + NADH + H+ => Ubiquinol + NAD+. Ubiquinone + NADH + H+ + 4 H+ <=> Ubiquinol + NAD+ + 4 H+ (R11945, EC 7.1.1.2). Catalysed by NADH dehydrogenase (ubiquinone) Fe-S protein 1: NDUFS1 (104168922); NADH dehydrogenase (ubiquinone) Fe-S protein 2: NDUFS2 (104163303); NADH dehydrogenase (ubiquinone) Fe-S protein 3: NDUFS3 (104155422); NADH dehydrogenase (ubiquinone) Fe-S protein 7: NDUFS7 (104157129); NADH dehydrogenase (ubiquinone) flavoprotein 2: NDUFV2 (104169043).
Ubiquinone + Succinate <=> Ubiquinol + Fumarate (R13223, EC 1.3.5.1). Catalysed by succinate dehydrogenase (ubiquinone) flavoprotein subunit: SDHA; succinate dehydrogenase (ubiquinone) iron-sulfur subunit: SDHB.

Other genes on the map:
NDUFS4 (104162816): NADH dehydrogenase [ubiquinone] iron-sulfur protein 4, mitochondrial [K03937]
NDUFS6 (104169622): NADH dehydrogenase [ubiquinone] iron-sulfur protein 6, mitochondrial [K03939]
NDUFV3 (104155756): NADH dehydrogenase [ubiquinone] flavoprotein 3, mitochondrial [K03944]
NDUFA1 (104164941): LOW QUALITY PROTEIN: NADH dehydrogenase [ubiquinone] 1 alpha subcomplex subunit 1 [K03945]
NDUFA2 (104158565): NADH dehydrogenase [ubiquinone] 1 alpha subcomplex subunit 2 [K03946]
COXFA4 (104156531): NADH dehydrogenase [ubiquinone] 1 alpha subcomplex subunit 4 [K03948]
NDUFA5 (104156351): NADH dehydrogenase [ubiquinone] 1 alpha subcomplex subunit 5 [K03949]
NDUFA6 (104167172): NADH dehydrogenase [ubiquinone] 1 alpha subcomplex subunit 6 [K03950]
NDUFA8 (104154875): NADH dehydrogenase [ubiquinone] 1 alpha subcomplex subunit 8 [K03952]
NDUFA9 (104159407): NADH dehydrogenase [ubiquinone] 1 alpha subcomplex subunit 9, mitochondrial [K03953]
NDUFA10 (104165858): NADH dehydrogenase [ubiquinone] 1 alpha subcomplex subunit 10, mitochondrial [K03954]
NDUFA11 (104157566): NADH dehydrogenase [ubiquinone] 1 alpha subcomplex subunit 11 [K03956]
NDUFA12 (104168891): NADH dehydrogenase [ubiquinone] 1 alpha subcomplex subunit 12 [K11352]
NDUFB1 (104154444): NADH dehydrogenase [ubiquinone] 1 beta subcomplex subunit 1 [K03957]
NDUFB3 (104168861): NADH dehydrogenase [ubiquinone] 1 beta subcomplex subunit 3 [K03959]
NDUFB4 (104163140): NADH dehydrogenase [ubiquinone] 1 beta subcomplex subunit 4 [K03960]
NDUFB5 (104167079): NADH dehydrogenase [ubiquinone] 1 beta subcomplex subunit 5, mitochondrial [K03961]
NDUFB8 (104156180): NADH dehydrogenase [ubiquinone] 1 beta subcomplex subunit 8, mitochondrial [K03964]
NDUFB9 (104157738): NADH dehydrogenase [ubiquinone] 1 beta subcomplex subunit 9 [K03965]
NDUFB10 (104167577): NADH dehydrogenase [ubiquinone] 1 beta subcomplex subunit 10 [K03966]
NDUFC2 (104166371): NADH dehydrogenase [ubiquinone] 1 subunit C2 [K03968]
104156920: cytochrome b-c1 complex subunit Rieske, mitochondrial [K00411; EC 7.1.1.8]
104164331: cytochrome b-c1 complex subunit 1, mitochondrial [K00414]
104158924: LOW QUALITY PROTEIN: cytochrome b-c1 complex subunit 2, mitochondrial [K00415]
104156994: cytochrome b-c1 complex subunit 6, mitochondrial [K00416]
104157801: cytochrome b-c1 complex subunit 7 [K00417]
104160002: cytochrome b-c1 complex subunit 8 [K00418]
104167333: cytochrome b-c1 complex subunit 10-like [K00420]
104168278: protoheme IX farnesyltransferase, mitochondrial [K02257; EC 2.5.1.141]
104155985: cytochrome c oxidase subunit 4 isoform 1, mitochondrial [K02263]
104160640: cytochrome c oxidase subunit 5A, mitochondrial [K02264]
104155272: cytochrome c oxidase subunit 6A1, mitochondrial [K02266]
104168483: cytochrome c oxidase subunit 6B1 [K02267]
104165250: cytochrome c oxidase subunit 6C [K02268]
104164889: cytochrome c oxidase subunit 7A2, mitochondrial [K02270]
COX7A2L (104163422): cytochrome c oxidase subunit 7A-related protein, mitochondrial [K02270]
104169067: cytochrome c oxidase subunit 7B, mitochondrial [K02271]
104154852: cytochrome c oxidase subunit 7C, mitochondrial [K02272]
COX15 (104160843): cytochrome c oxidase assembly protein COX15 homolog [K02259; EC 1.17.99.9]
104156791: cytochrome c [K08738]
104154915: cytochrome c, somatic-like [K08738]
ATP5F1A (104166667): ATP synthase subunit alpha, mitochondrial [K02132]
ATP5F1B (104159237): LOW QUALITY PROTEIN: ATP synthase subunit beta, mitochondrial [K02133; EC 7.1.2.2]
ATP5F1C (104156281): ATP synthase subunit gamma, mitochondrial isoform X1 [K02136]
ATP5F1D (104167666): ATP synthase subunit delta, mitochondrial [K02134]
ATP5F1E (104156323): ATP synthase subunit epsilon, mitochondrial [K02135]
ATP5PO (104166678): ATP synthase subunit O, mitochondrial [K02137]
ATP5PB (104164596): ATP synthase F(0) complex subunit B1, mitochondrial [K02127]
ATP5MC1 (104156781): ATP synthase F(0) complex subunit C1, mitochondrial [K02128]
ATP5MC3 (104156595): ATP synthase F(0) complex subunit C3, mitochondrial [K02128]
ATP5PD (104155762): ATP synthase subunit d, mitochondrial isoform X1 [K02138]
ATP5MF (104160514): ATP synthase subunit f, mitochondrial [K02130]
ATP5MG (104154737): ATP synthase subunit g, mitochondrial [K02140]
ATP5PF (104157667): ATP synthase-coupling factor 6, mitochondrial [K02131]
ATP6V1A (104157347): V-type proton ATPase catalytic subunit A [K02145; EC 7.1.2.2]
ATP6V1B2 (104155286): V-type proton ATPase subunit B, brain isoform [K02147]
ATP6V1C2 (104164623): V-type proton ATPase subunit C 2 [K02148]
ATP6V1C1 (104163109): V-type proton ATPase subunit C 1 [K02148]
ATP6V1D (104163428): V-type proton ATPase subunit D [K02149]
ATP6V1E1 (104165016): V-type proton ATPase subunit E 1 [K02150]
104165698: V-type proton ATPase subunit G 3-like [K02152]
104167231: LOW QUALITY PROTEIN: V-type proton ATPase subunit G 1-like [K02152]
ATP6V1H (104167508): V-type proton ATPase subunit H [K02144]
ATP6V0A2 (104155515): V-type proton ATPase 116 kDa subunit a isoform 2 [K02154]
ATP6V0A1 (104157477): V-type proton ATPase 116 kDa subunit a isoform 1 [K02154]
ATP6V0A4 (104167641): V-type proton ATPase 116 kDa subunit a isoform 4 [K02154]
ATP6V0C (104157041): V-type proton ATPase 16 kDa proteolipid subunit [K02155]
ATP6V0B (104155662): V-type proton ATPase 21 kDa proteolipid subunit [K03661]
ATP6V0D1 (104165907): V-type proton ATPase subunit d 1 [K02146]
104158520: V-type proton ATPase subunit d 2 [K02146]
104165719: V-type proton ATPase subunit e 1-like [K02153]
ATP4B (104154888): potassium-transporting ATPase subunit beta [K01543; EC 7.2.2.19]
ATP12A (104161098): potassium-transporting ATPase alpha chain 2 [K01544; EC 7.2.2.19]
104168705: inorganic pyrophosphatase-like [K01507; EC 3.6.1.1]
PPA2 (104155404): inorganic pyrophosphatase 2, mitochondrial [K01507; EC 3.6.1.1]

Modules complete in this genome:
Succinate dehydrogenase (ubiquinone) (M00148)
